Biosynthesis of vancomycin group antibiotics - Beta proteobacterium CB
KEGG pathway bprc01055
Organism: Beta proteobacterium CB (Prokaryotes > Bacteria > Betaproteobacteria > unclassified Betaproteobacteria)
Genes are placed on KEGG's reference pathway by orthology. The organism may not use every step.
Only part of this genome's gene assignments is listed here.
Class: Metabolism > Metabolism of terpenoids and polyketides

## Reactions
* dTDP-glucose => dTDP-4-oxo-6-deoxy-D-glucose. dTDP-glucose <=> dTDP-4-oxo-6-deoxy-D-glucose + H2O (R06513, EC 4.2.1.46). Catalysed by dTDP-glucose 4,6-dehydratase: D521_0252.
